MapMan bin: Lipid metabolism > sphingolipid biosynthesis > glycosylinositol phosphorylceramide (GIPC) biosynthesis > inositol phosphorylceramide glucuronosyltransferase (IPUT1)
Species: Chenopodium quinoa
Database: MapMan bin assignment (PLAZA 5.0)
Identifier: 5.4.14.2
Parent bin: Lipid metabolism > sphingolipid biosynthesis > glycosylinositol phosphorylceramide (GIPC) biosynthesis

Genes assigned to this bin (2):
- AUR62004854
- LOC110704569 (inositol phosphorylceramide glucuronosyltransferase 1-like)
